Pyridoxal 5'-phosphate salvage in Erpetoichthys calabaricus

Class: Cofactor metabolism. Proteins placed by automatic annotation (unreviewed entries).

Sub-pathway: pyridoxal 5'-phosphate from pyridoxal
Step 1 of 1: pyridoxal kinase (EC 2.7.1.35). Genes: PDXK (A0A8C4X4P9)
  pyridoxal + ATP = pyridoxal 5'-phosphate + ADP + H(+) [RHEA:10224]
  pyridoxine + ATP = pyridoxine 5'-phosphate + ADP + H(+) [RHEA:25108]
  pyridoxamine + ATP = pyridoxamine 5'-phosphate + ADP + H(+) [RHEA:25104]

Not placed at a step:
Other members. Genes: PNPO (A0A8C4TMD1)
